Menaquinone biosynthesis in Vagococcus bubulae

Class: Quinol/quinone metabolism. Proteins placed by automatic annotation (unreviewed entries).

Member: o-succinylbenzoate synthase (EC 4.2.1.113). Genes: menC (CBF36_02865, A0A429ZPT2)
  (1R,6R)-6-hydroxy-2-succinyl-cyclohexa-2,4-diene-1-carboxylate = 2-succinylbenzoate + H2O [RHEA:10196]
Member: o-succinylbenzoate--CoA ligase (EC 6.2.1.26). Genes: menE (CBF36_02885, A0A429ZPJ7)
  2-succinylbenzoate + ATP + CoA = 2-succinylbenzoyl-CoA + AMP + diphosphate [RHEA:17009]
Member: 2-succinyl-5-enolpyruvyl-6-hydroxy-3-cyclohexene-1-carboxylic-acid synthase (EC 2.2.1.9). Genes: menD (CBF36_02875, A0A429ZPM9)
  isochorismate + 2-oxoglutarate + H(+) = 5-enolpyruvoyl-6-hydroxy-2-succinyl-cyclohex-3-ene-1-carboxylate + CO2 [RHEA:25593]
Member: 2-succinyl-6-hydroxy-2,4-cyclohexadiene-1-carboxylate synthase (EC 4.2.99.20). Genes: menH (CBF36_02870, A0A429ZPJ8)
  5-enolpyruvoyl-6-hydroxy-2-succinyl-cyclohex-3-ene-1-carboxylate = (1R,6R)-6-hydroxy-2-succinyl-cyclohexa-2,4-diene-1-carboxylate + pyruvate [RHEA:25597]
Member: 1,4-dihydroxy-2-naphthoyl-CoA synthase (EC 4.1.3.36). Genes: menB (CBF36_02890, A0A429ZPM4)
  2-succinylbenzoyl-CoA + H(+) = 1,4-dihydroxy-2-naphthoyl-CoA + H2O [RHEA:26562]
Other members. Genes: CBF36_02735 (A0A429ZPJ2)
